Organism: Phoenicopterus ruber ruber. Proteins placed by automatic annotation (unreviewed entries).

Sub-pathway: D-fructose 6-phosphate from N-acetylneuraminate
Step 4 of 5: N-acetylglucosamine-6-phosphate deacetylase (EC 3.5.1.25). Genes: N337_11306 (A0A091U1J3)
  N-acetyl-D-glucosamine 6-phosphate + H2O = D-glucosamine 6-phosphate + acetate [RHEA:22936]

Pathway: N-acetylneuraminate degradation (amino-sugar metabolism) in Phoenicopterus ruber ruber.
